AMP biosynthesis via salvage pathway in Vibrio ishigakensis

Class: Purine metabolism. Proteins placed by automatic annotation (unreviewed entries).

Sub-pathway: AMP from ADP
Step 1 of 1: adenylate kinase (EC 2.7.4.3). Genes: adk (JCM19231_1146, A0A0B8NSH1)
  AMP + ATP = 2 ADP [RHEA:12973]

Sub-pathway: AMP from adenine
Step 1 of 1: adenine phosphoribosyltransferase (EC 2.4.2.7). Genes: apt (JCM19231_4515, A0A0B8NVL2)
  AMP + diphosphate = 5-phospho-alpha-D-ribose 1-diphosphate + adenine [RHEA:16609]
